Proline biosynthesis in Dactylosporangium aurantiacum NRRL B-8018

Genome GCF_025264705.1 (Actinomycetota); 4 of 4 orthologous groups present.

- ProB, Glutamate 5-kinase (COG0263; EC 2.7.2.11): Daura_RS48575 (WP_211273448.1, 366 aa)
- ProA, Gamma-glutamyl phosphate reductase (COG0014; EC 1.2.1.41): Daura_RS11620 (WP_033361155.1, 422 aa)
- ProC, Pyrroline-5-carboxylate reductase (COG0345; EC 1.5.1.2): Daura_RS43230 (WP_033362542.1, 268 aa)
- OCDMu, Ornithine cyclodeaminase (COG2423; EC 4.3.1.12): Daura_RS24615 (WP_033367747.1, 317 aa), Daura_RS24900 (WP_033367344.1, 345 aa), Daura_RS33210 (WP_033359158.1, 310 aa)
